Organism: Umbelopsis vinacea. Proteins placed by automatic annotation (unreviewed entries).

Sub-pathway: 7,8-dihydrofolate from 2-amino-4-hydroxy-6-hydroxymethyl-7,8-dihydropteridine diphosphate and 4-aminobenzoate
Step 1 of 2: dihydropteroate synthase (EC 2.5.1.15); 2-amino-4-hydroxy-6-hydroxymethyldihydropteridine diphosphokinase (EC 2.7.6.3); dihydroneopterin aldolase (EC 4.1.2.25). Genes: INT44_000242 (A0A8H7UDS8)
  (7,8-dihydropterin-6-yl)methyl diphosphate + 4-aminobenzoate = 7,8-dihydropteroate + diphosphate [RHEA:19949]
  6-hydroxymethyl-7,8-dihydropterin + ATP = (7,8-dihydropterin-6-yl)methyl diphosphate + AMP + H(+) [RHEA:11412]
  7,8-dihydroneopterin = 6-hydroxymethyl-7,8-dihydropterin + glycolaldehyde [RHEA:10540]

Not placed at a step:
Other members. Genes: INT44_007499 (A0A8H7PNB9)

Pathway: tetrahydrofolate biosynthesis (cofactor biosynthesis) in Umbelopsis vinacea.
